Organism: Marine Group I thaumarchaeote SCGC AAA799-E16. Proteins placed by automatic annotation (unreviewed entries).

Sub-pathway: chorismate from D-erythrose 4-phosphate and phosphoenolpyruvate
Step 3 of 7: 3-dehydroquinate dehydratase (EC 4.2.1.10). Genes: aroD (AAA799E16_01268, A0A081S523)
  3-dehydroquinate = 3-dehydroshikimate + H2O [RHEA:21096]
Step 4 of 7: shikimate dehydrogenase (NADP(+)) (EC 1.1.1.25). Genes: aroE (AAA799E16_01269, A0A081S524)
  shikimate + NADP(+) = 3-dehydroshikimate + NADPH + H(+) [RHEA:17737]
Step 5 of 7: shikimate kinase (EC 2.7.1.71). Genes: aroK (AAA799E16_01270, A0A081S525)
  shikimate + ATP = 3-phosphoshikimate + ADP + H(+) [RHEA:13121]
Step 6 of 7: 3-phosphoshikimate 1-carboxyvinyltransferase (EC 2.5.1.19). Genes: aroA (AAA799E16_01271, A0A081S526)
  3-phosphoshikimate + phosphoenolpyruvate = 5-O-(1-carboxyvinyl)-3-phosphoshikimate + phosphate [RHEA:21256]
Step 7 of 7: chorismate synthase (EC 4.2.3.5). Genes: aroC (AAA799E16_01272, A0A081S527)
  5-O-(1-carboxyvinyl)-3-phosphoshikimate = chorismate + phosphate [RHEA:21020]

Pathway: chorismate biosynthesis (metabolic intermediate biosynthesis) in Marine Group I thaumarchaeote SCGC AAA799-E16.
